Pathway: Arginine and proline metabolism - Bacillus siamensis
KEGG pathway bsia00330
Organism: Bacillus siamensis (Prokaryotes > Bacteria > Bacilli > Bacillus)
Projected from a reference pathway through KEGG orthologs, so not all of it need apply to this organism.
Class: Metabolism > Amino acid metabolism

Polyamine biosynthesis, arginine => agmatine => putrescine => spermidine (module M00133, complete in this genome)
(1) L-Arginine => Agmatine. L-Arginine <=> Agmatine + CO2 (R00566, EC 4.1.1.19). Catalysed by arginine decarboxylase: CWD84_13995.
(2) Agmatine => Putrescine. Agmatine + H2O <=> Putrescine + Urea (R01157, EC 3.5.3.11). Catalysed by agmatinase: speB (CWD84_01265), speB (CWD84_01825).
(3) New starting compound: S-Adenosyl-L-methionine => S-Adenosylmethioninamine. S-Adenosyl-L-methionine + H+ <=> S-Adenosylmethioninamine + CO2 (R00178, EC 4.1.1.50). Catalysed by S-adenosylmethionine decarboxylase: CWD84_06420.
(4) S-Adenosylmethioninamine + Putrescine => Spermidine. S-Adenosylmethioninamine + Putrescine <=> 5'-Methylthioadenosine + Spermidine (R01920, EC 2.5.1.16). Catalysed by spermidine synthase: CWD84_01820.

Proline metabolism (module M00972, complete in this genome)
(1) L-Ornithine <=> L-Glutamate 5-semialdehyde. L-Ornithine + 2-Oxoglutarate <=> L-Glutamate 5-semialdehyde + L-Glutamate (R00667, EC 2.6.1.13). Catalysed by ornithine--oxo-acid transaminase: CWD84_00590.
(2) L-Glutamate 5-semialdehyde <=> (S)-1-Pyrroline-5-carboxylate. L-Glutamate 5-semialdehyde <=> (S)-1-Pyrroline-5-carboxylate + H2O (R03314). Non-enzymatic.
(3) (S)-1-Pyrroline-5-carboxylate <=> L-Proline. L-Proline + NAD+ <=> (S)-1-Pyrroline-5-carboxylate + NADH + H+ (R01248, EC 1.5.1.2). Catalysed by pyrroline-5-carboxylate reductase: proC (CWD84_09985), proC (CWD84_11665). Alternatively: L-Proline + NADP+ <=> (S)-1-Pyrroline-5-carboxylate + NADPH + H+ (R01251, EC 1.5.1.2). Catalysed by pyrroline-5-carboxylate reductase: proC.
(4) L-Proline => (S)-1-Pyrroline-5-carboxylate. L-Proline + Quinone <=> (S)-1-Pyrroline-5-carboxylate + Hydroquinone (R01253, EC 1.5.5.2). Catalysed by proline dehydrogenase: CWD84_04130, CWD84_20270.

Proline biosynthesis, glutamate => proline (module M00015, complete in this genome)
(1) L-Glutamate => L-Glutamyl 5-phosphate. ATP + L-Glutamate <=> ADP + L-Glutamyl 5-phosphate (R00239, EC 2.7.2.11). Catalysed by glutamate 5-kinase: proB (CWD84_11670), CWD84_14790.
(2) L-Glutamyl 5-phosphate => L-Glutamate 5-semialdehyde. L-Glutamate 5-semialdehyde + Orthophosphate + NADP+ <=> L-Glutamyl 5-phosphate + NADPH + H+ (R03313, EC 1.2.1.41). Catalysed by glutamate-5-semialdehyde dehydrogenase: CWD84_14785.
(3) L-Glutamate 5-semialdehyde <=> (S)-1-Pyrroline-5-carboxylate. L-Glutamate 5-semialdehyde <=> (S)-1-Pyrroline-5-carboxylate + H2O (R03314). Non-enzymatic.
(4) (S)-1-Pyrroline-5-carboxylate <=> L-Proline. Reaction R01251 (proC), as in step 3 of module M00972.

Further reactions
  N4-Acetylaminobutanal => 4-Acetamidobutanoate. N4-Acetylaminobutanal + NAD+ + H2O <=> 4-Acetamidobutanoate + NADH + H+ (R05050, EC 1.2.1.3). Catalysed by aldehyde dehydrogenase (NAD+): CWD84_00750, CWD84_06145, CWD84_11465.
  L-Glutamate 5-semialdehyde => L-Glutamate. L-Glutamate 5-semialdehyde + NADP+ + H2O <=> L-Glutamate + NADPH + H+ (R13148, EC 1.2.1.88). Catalysed by 1-pyrroline-5-carboxylate dehydrogenase: pruA (CWD84_01635), pruA (CWD84_20265).
  L-Arginine => L-Ornithine. L-Arginine + H2O <=> L-Ornithine + Urea (R00551, EC 3.5.3.1). Catalysed by arginase: rocF (CWD84_00600).
  N(omega)-Hydroxyarginine => Nitric oxide. 2 N(omega)-Hydroxyarginine + Reduced flavodoxin + 2 Oxygen <=> 2 L-Citrulline + 2 Nitric oxide + Oxidized flavodoxin + 2 H2O (R11713, EC 1.14.14.47). Catalysed by nitric-oxide synthase, bacterial: CWD84_18155.
  L-Arginine => N(omega)-Hydroxyarginine. 2 L-Arginine + 2 Reduced flavodoxin + 2 Oxygen <=> 2 N(omega)-Hydroxyarginine + 2 Oxidized flavodoxin + 2 H2O (R11712, EC 1.14.14.47). Catalysed by nitric-oxide synthase, bacterial: CWD84_18155.
  4-Aminobutyraldehyde => 4-Aminobutanoate. 4-Aminobutyraldehyde + NADP+ + H2O <=> 4-Aminobutanoate + NADPH + H+ (R01986, EC 1.2.1.3). Catalysed by aldehyde dehydrogenase (NAD+): CWD84_00750, CWD84_06145, CWD84_11465.
  4-Aminobutyraldehyde => 4-Aminobutanoate. 4-Aminobutyraldehyde + NAD+ + H2O <=> 4-Aminobutanoate + NADH + H+ (R02549, EC 1.2.1.3). Catalysed by aldehyde dehydrogenase (NAD+): CWD84_00750, CWD84_06145, CWD84_11465.
  Putrescine => N-Acetylputrescine. Acetyl-CoA + Putrescine <=> CoA + N-Acetylputrescine (R01154, EC 2.3.1.57). Catalysed by diamine N-acetyltransferase: CWD84_19025.
  L-Glutamate 5-semialdehyde => L-Glutamate. L-Glutamate 5-semialdehyde + NAD+ + H2O <=> L-Glutamate + NADH + H+ (R00245, EC 1.2.1.88). Catalysed by 1-pyrroline-5-carboxylate dehydrogenase: pruA.
  (S)-1-Pyrroline-5-carboxylate => L-Glutamate. (S)-1-Pyrroline-5-carboxylate + NAD+ + 2 H2O <=> L-Glutamate + NADH + H+ (R00707, EC 1.2.1.88). Catalysed by 1-pyrroline-5-carboxylate dehydrogenase: pruA.
  L-1-Pyrroline-3-hydroxy-5-carboxylate => Hydroxyproline. Hydroxyproline + NAD+ <=> L-1-Pyrroline-3-hydroxy-5-carboxylate + NADH + H+ (R03291, EC 1.5.1.2). Catalysed by pyrroline-5-carboxylate reductase: proC.
  L-1-Pyrroline-3-hydroxy-5-carboxylate => Hydroxyproline. Hydroxyproline + NADP+ <=> L-1-Pyrroline-3-hydroxy-5-carboxylate + NADPH + H+ (R03293, EC 1.5.1.2). Catalysed by pyrroline-5-carboxylate reductase: proC.
  L-4-Hydroxyglutamate semialdehyde => L-erythro-4-Hydroxyglutamate. L-erythro-4-Hydroxyglutamate + NADH + H+ <=> L-4-Hydroxyglutamate semialdehyde + NAD+ + H2O (R05051, EC 1.2.1.88). Catalysed by 1-pyrroline-5-carboxylate dehydrogenase: pruA.
  L-erythro-4-Hydroxyglutamate => (4R)-4-Hydroxy-2-oxoglutarate. L-erythro-4-Hydroxyglutamate + 2-Oxoglutarate <=> (4R)-4-Hydroxy-2-oxoglutarate + L-Glutamate (R05052, EC 2.6.1.1). Catalysed by aspartate aminotransferase: CWD84_10700; aspartate aminotransferase: CWD84_16860.
  L-erythro-4-Hydroxyglutamate => (4R)-4-Hydroxy-2-oxoglutarate. D-Aspartate + (4R)-4-Hydroxy-2-oxoglutarate <=> Oxaloacetate + L-erythro-4-Hydroxyglutamate (R05053, EC 2.6.1.21). Catalysed by D-alanine transaminase: dat (CWD84_16810).
  L-1-Pyrroline-3-hydroxy-5-carboxylate => L-erythro-4-Hydroxyglutamate. L-1-Pyrroline-3-hydroxy-5-carboxylate + NAD+ + 2 H2O <=> L-erythro-4-Hydroxyglutamate + NADH + H+ (R04444, EC 1.2.1.88). Catalysed by 1-pyrroline-5-carboxylate dehydrogenase: pruA.
  L-1-Pyrroline-3-hydroxy-5-carboxylate => L-erythro-4-Hydroxyglutamate. L-1-Pyrroline-3-hydroxy-5-carboxylate + NADP+ + 2 H2O <=> L-erythro-4-Hydroxyglutamate + NADPH + H+ (R04445, EC 1.2.1.88). Catalysed by 1-pyrroline-5-carboxylate dehydrogenase: pruA.

Compounds on the reference map, across all species
Peptide; S-Adenosyl-L-methionine; Pyruvate; L-Glutamate; Glyoxylate; L-Arginine; L-Ornithine; Urea; Putrescine; L-Proline; Agmatine; Sarcosine; p-Coumaroyl-CoA; Creatine; Spermidine; 4-Aminobutanoate; Feruloyl-CoA; 5-Aminopentanoate; N-Carbamoylputrescine; L-Aspartate 4-semialdehyde; Nitric oxide; 4-Aminobutyraldehyde; Guanidinoacetate; Spermine; D-Proline; Creatinine; Homocarnosine; 1,3-Diaminopropane; 4-Guanidinobutanoate; N-Carbamoylsarcosine; 5-Amino-2-oxopentanoic acid; S-Adenosylmethioninamine; Hydroxyproline; L-Glutamate 5-semialdehyde; N-Acetyl-L-glutamate 5-semialdehyde; Nopaline; Phosphocreatine; N-Methylhydantoin; 4-Guanidinobutanal; N-Acetylputrescine; 4-Acetamidobutanoate; 4-Guanidinobutanamide; Phosphoguanidinoacetate; L-Glutamyl 5-phosphate; N2-Succinyl-L-arginine; Norspermidine; N2-Succinyl-L-ornithine; 1-Pyrroline-2-carboxylate; 5-Guanidino-2-oxopentanoate; (S)-1-Pyrroline-5-carboxylate; Octopine; L-1-Pyrroline-3-hydroxy-5-carboxylate; trans-3-Hydroxy-L-proline; N-Succinyl-L-glutamate; N-Succinyl-L-glutamate 5-semialdehyde; N(omega)-Hydroxyarginine; N4-Acetylaminobutanal; L-4-Hydroxyglutamate semialdehyde; L-Arginine phosphate; (4R)-4-Hydroxy-2-oxoglutarate; L-erythro-4-Hydroxyglutamate; Feruloylputrescine; gamma-L-Glutamylputrescine; gamma-Glutamyl-gamma-aminobutyraldehyde; 4-(L-gamma-Glutamylamino)butanoate; Carboxyspermidine; Carboxynorspermidine; p-Coumaroylputrescine; cis-3-Hydroxy-L-proline

Modules complete in this genome
  Polyamine biosynthesis, arginine => agmatine => putrescine => spermidine (M00133)
  Proline biosynthesis, glutamate => proline (M00015)
  Proline degradation, proline => glutamate (M00970)
  Proline metabolism (M00972)

Related pathways
  Citrate cycle (TCA cycle); Arginine biosynthesis; Alanine, aspartate and glutamate metabolism; Glycine, serine and threonine metabolism; Cysteine and methionine metabolism; Lysine degradation; beta-Alanine metabolism; D-Amino acid metabolism; Glutathione metabolism; Glyoxylate and dicarboxylate metabolism; Butanoate metabolism; Pantothenate and CoA biosynthesis
